# Chromatin organisation > DNA methylation > RNA-independent DNA methylation > chromatin remodeling factor (DDM1)

Organism: Oropetium thomaeum
Source: MapMan bin assignment (PLAZA 5.0)

Genes assigned to this bin (1):
- Ot_Chr7_g22473

Identifier: 12.5.2.1
Parent bin: Chromatin organisation > DNA methylation > RNA-independent DNA methylation
